D-Alanine Metabolism (SMP0379474)

Organism: Bilophila wadsworthia 3_1_6
Category: Metabolite Pathway / Metabolic
Propagated by homology from SMP0000791

Description:
L-Alanine is an essential component of both proteins and Peptidoglycan. Peptidoglycan also contain about three molecules of D-alanine for every L-alanine, comprising of only about 10% of the total alanine synthesized flowing into peptidoglycan. (More info can be found at L-alanine metabolism pathway: PW000788 or SMP0000810) In this pathway, D-amino acid dehydrogenase degrades D-alanine to form pyruvate, pyruvate then serving as a source of carbon for central metabolism. D-alanine can be formed by either biosynthetic alanine racemase or catabolic alanine racemase. D-alanine is required for forming cell wall peptidoglycan (murein). D-alanine is metabolized by ATP driven D-alanine ligase A and B resulting in D-alanyl-D-alanine. This product is incorporated into peptidoglycan biosynthesis.

Compounds and other labels in the diagram:
1,6-Anhydrous-N-Acetylmuramyl-tetrapeptide; 1,6-Anhydrous-N-Acetylmuramyl-tripeptide; Adenosine diphosphate; Adenosine triphosphate; Ammonium; an electron-transfer quinone; Aspartate; D-Alanine; D-Alanyl-D-alanine; electron-transfer quinol; L-Alanine;  L-Glutamate; Ornithine; Phosphate; Pyruvic acid; Water